Protein modification > protein folding > peptidyl-prolyl isomerase (Parvulin)
Helianthus annuus, MapMan bin assignment (PLAZA 5.0)

Identifier: 18.13.4
Parent bin: Protein modification > protein folding

Genes assigned to this bin (5):
- HanXRQChr04g0107301
- HanXRQChr11g0327321
- HanXRQChr13g0390131
- HanXRQChr14g0441311
- HanXRQChr15g0482841
